# Predicted complex MAGEC2-MAGEC3
Organism: Homo sapiens
Complex Portal accession: CPX-17393

Components:
MAGEC3 (Melanoma-associated antigen C3, UniProt Q8TD91)
MAGEC2 (Melanoma-associated antigen C2, UniProt Q9UBF1)

hu.MAP: huMAP3_01336.1
Evidence: machine learning method evidence used in automatic assertion (ECO:0008004)